Chorismate biosynthesis in Novosphingobium sediminicola

Class: Metabolic intermediate biosynthesis. Proteins placed by automatic annotation (unreviewed entries).

Sub-pathway: chorismate from D-erythrose 4-phosphate and phosphoenolpyruvate
Step 2 of 7: 3-dehydroquinate synthase (EC 4.2.3.4). Genes: aroB (GGR38_000394, A0A7W6CL57)
  7-phospho-2-dehydro-3-deoxy-D-arabino-heptonate = 3-dehydroquinate + phosphate [RHEA:21968]
Step 3 of 7: 3-dehydroquinate dehydratase (EC 4.2.1.10). Genes: aroQ (GGR38_003897, A0A7W6CNC3), aroQ (GGR38_003672, A0A7W6CPD7)
  3-dehydroquinate = 3-dehydroshikimate + H2O [RHEA:21096]
Step 4 of 7: shikimate dehydrogenase (NADP(+)) (EC 1.1.1.25). Genes: aroE (GGR38_003433, A0A7W6CL82), aroE (GGR38_001419, A0A7W6G706)
  shikimate + NADP(+) = 3-dehydroshikimate + NADPH + H(+) [RHEA:17737]
Step 5 of 7: shikimate kinase (EC 2.7.1.71). Genes: aroK (GGR38_000393, A0A7W6CI39)
  shikimate + ATP = 3-phosphoshikimate + ADP + H(+) [RHEA:13121]
Step 6 of 7: 3-phosphoshikimate 1-carboxyvinyltransferase (EC 2.5.1.19). Genes: aroA (GGR38_000065, A0A7W6CF63)
  3-phosphoshikimate + phosphoenolpyruvate = 5-O-(1-carboxyvinyl)-3-phosphoshikimate + phosphate [RHEA:21256]
Step 7 of 7: chorismate synthase (EC 4.2.3.5). Genes: aroC (GGR38_001789, A0A7W6CG69)
  5-O-(1-carboxyvinyl)-3-phosphoshikimate = chorismate + phosphate [RHEA:21020]
